L-lysine biosynthesis via AAA pathway in Halococcus salifodinae DSM 8989

Class: Amino-acid biosynthesis. Proteins placed by automatic annotation (unreviewed entries).

Sub-pathway: L-lysine from L-alpha-aminoadipate (Thermus route)
Step 2 of 5: [amino-group carrier protein]-L-2-aminoadipate 6-kinase (EC 2.7.2.17); [amino-group carrier protein]-L-glutamate 6-kinase (EC 2.7.2.19). Genes: lysZ (C450_03347, M0NEH4)
  [amino-group carrier protein]-C-terminal-N-(1,4-dicarboxybutan-1-yl)-L-glutamine + ATP = [amino-group carrier protein]-C-terminal-N-(1-carboxy-5-phosphooxy-5-oxopentan-1-yl)-L-glutamine + ADP [RHEA:41944]
  [amino-group carrier protein]-C-terminal-gamma-(L-glutamyl)-L-glutamate + ATP = [amino-group carrier protein]-C-terminal-gamma-(5-phospho-L-glutamyl)-L-glutamate + ADP [RHEA:52632]
Step 3 of 5: [amino-group carrier protein]-6-phospho-L-2-aminoadipate reductase (EC 1.2.1.103); [amino-group carrier protein]-5-phospho-L-glutamate reductase (EC 1.2.1.106). Genes: argC (C450_03342, M0NDB7)
  [amino-group carrier protein]-C-terminal-N-(1-carboxy-5-oxopentan-1-yl)-L-glutamine + phosphate + NADP(+) = [amino-group carrier protein]-C-terminal-N-(1-carboxy-5-phosphooxy-5-oxopentan-1-yl)-L-glutamine + NADPH + H(+) [RHEA:41948]
  [amino-group carrier protein]-C-terminal-gamma-(L-glutamyl-5-semialdehyde)-L-glutamate + phosphate + NADP(+) = [amino-group carrier protein]-C-terminal-gamma-(5-phospho-L-glutamyl)-L-glutamate + NADPH + H(+) [RHEA:52668]
Step 4 of 5: [amino group carrier protein]-gamma-(L-lysyl)-L-glutamate aminotransferase (EC 2.6.1.118); [amino-group carrier protein]-gamma-(L-ornithyl)-L-glutamate aminotransferase (EC 2.6.1.124). Genes: lysJ (C450_03352, M0NB49)
  [amino-group carrier protein]-C-terminal-gamma-(L-lysyl)-L-glutamate + 2-oxoglutarate = [amino-group carrier protein]-C-terminal-N-(1-carboxy-5-oxopentan-1-yl)-L-glutamine + L-glutamate [RHEA:41952]
  [amino-group carrier protein]-C-terminal-gamma-(L-ornithyl)-L-glutamate + 2-oxoglutarate = [amino-group carrier protein]-C-terminal-gamma-(L-glutamyl-5-semialdehyde)-L-glutamate + L-glutamate [RHEA:52672]
Step 5 of 5: [amino group carrier protein]-lysine hydrolase (EC 3.5.1.130); [amino group carrier protein]-ornithine hydrolase (EC 3.5.1.132). Genes: lysK (C450_03357, M0NAU0)
  [amino-group carrier protein]-C-terminal-gamma-(L-lysyl)-L-glutamate + H2O = [amino-group carrier protein]-C-terminal-L-glutamate + L-lysine [RHEA:48684]
  [amino-group carrier protein]-C-terminal-gamma-(L-ornithyl)-L-glutamate + H2O = [amino-group carrier protein]-C-terminal-L-glutamate + L-ornithine [RHEA:52676]
